EMBL GEMs Saccharopolyspora spinosa NRRL 18395: Aromatic Compound degradation
Organism: Saccharopolyspora spinosa NRRL 18395
8 reactions and 7 genes.
The model file names no subsystems; reactions are grouped by the subsystem or pathway that their identifiers have in BiGG, VMH, KEGG or MetaCyc, so a group may be only a fragment of its pathway.

1. Benzyl alcohol dehydrogenase (BZALDH), EC 1.1.1.90
   NAD+ + Benzyl alcohol ⇌ H+ + NADH + Benzaldehyde  (cytosol)
   Genes: WP_010313995.1

2. Benzaldehyde dehydrogenase (BZDH), EC 1.2.1.29
   H2O + NAD+ + Benzaldehyde → 2 H+ + NADH + Benzoate  (cytosol)
   Genes: WP_010306063.1

3. Benzoate CoA ligase (BCOALIG), EC 6.2.1.25
   ATP + CoA + 4 H+ + Benzoate → AMP + Diphosphate + Benzoyl-CoA  (cytosol)
   Genes: WP_010309243.1

4. Succinyl:benzoate CoA transferase (SUCBZT1)
   4 H+ + Succinyl-CoA + Benzoate ⇌ Succinate + Benzoyl-CoA  (cytosol)
   Genes: WP_010695175.1

5. Succinyl:4-hydroxybenzoate CoA transferase (SUCBZT2)
   4-Hydroxybenzoate + Succinyl-CoA ⇌ Succinate + 4 hydroxybenoyl CoA  (cytosol)
   Genes: WP_010695175.1

6. 4-hydroxybenzoylCoA reducatse (4HBZR)
   6 H+ + 4 hydroxybenoyl CoA + Ferredoxin (reduced form 4:2) → H2O + Benzoyl-CoA + Ferredoxin (oxidized form 4:2)  (cytosol)
   Genes: WP_010314041.1 and WP_010314043.1 and WP_010693779.1

7. VNDH 2 (VNDH_2), EC 1.2.1.64
   H2O + NAD+ + 4-Hydroxybenzaldehyde → 4-Hydroxybenzoate + 2 H+ + NADH  (cytosol)
   Genes: WP_010306063.1

8. 4-hydroxybenzoate--coenzyme A ligase (BCOALIG2), EC 6.2.1.27
   4-Hydroxybenzoate + ATP + CoA → AMP + Diphosphate + 4 hydroxybenoyl CoA  (cytosol)
   Genes: WP_010309243.1